# Phytohormone action > gibberellin > perception and signal transduction > substrate adaptor of regulatory SCF ubiquitin ligase (SLY)

Organism: Lotus japonicus
Source: MapMan bin assignment (MapMan store resource 543)

Genes assigned to this bin (3):
- lotjagi1g1v0010200
- lotjagi5g1v0031500
- lotjagi5g1v0165700

Identifier: 11.6.2.3
Parent bin: Phytohormone action > gibberellin > perception and signal transduction
